One subsystem of 2592068.3 (emmamglass/ProbioticsAndWomensHealth), a genome-scale metabolic model of Tsukamurella conjunctivitidis: 4 reactions and 4 genes.
The model file names no subsystems; reactions are grouped by the subsystem or pathway that their identifiers have in BiGG, VMH, KEGG or MetaCyc, so a group may be only a fragment of its pathway.
Identifiers like tsm:ASU32_01060 are KEGG genes, often of other species, which seem to stand in for this genome's matching genes.

- L-Glutamate <=> D-Glutamate in the cytosol. Glutamate Racemase (EC 5.1.1.3), encoded by tsm:ASU32_01060.
- UDP-N-acetylmuramoyl-L-alanine + ATP + D-Glutamate => UDP-N-acetylmuramoyl-L-alanyl-D-glutamate + ADP + Phosphate + H+ in the cytosol. UDP-N-acetylmuramoyl-L-alanine:D-glutamate ligase(ADP-forming) (EC 6.3.2.9), encoded by tsm:ASU32_14545.
- ATP + L-Alanine + UDP-MurNAc => UDP-N-acetylmuramoyl-L-alanine + ADP + Phosphate + H+ in the cytosol. UDP-N-acetylmuramate:L-alanine ligase (ADP-forming) (EC 6.3.2.8), encoded by tsm:ASU32_14530.
- D-Glutamine + H2O => NH3 + D-Glutamate in the cytosol. D-Glutamine amidohydrolase (EC 3.5.1.2, 3.5.1.35, 3.5.1.38), encoded by tsm:ASU32_02410.

Subsystem: D-Glutamine and D-glutamate metabolism